A KEGG organism pathway
Organism: Pseudomonas thivervalensis (Prokaryotes > Bacteria > other Gammaproteobacteria > Pseudomonas)
Projected from a reference pathway through KEGG orthologs, so not all of it need apply to this organism.
Only part of this genome's gene assignments is listed here.

Reactions:
  Nicotinate D-ribonucleotide <=> Deamino-NAD+. ATP + Nicotinate D-ribonucleotide <=> Diphosphate + Deamino-NAD+ (R03005, EC 2.7.7.18). Catalysed by nicotinate-nucleotide adenylyltransferase: CE140_24490, CE140_28430.
  Nicotinate D-ribonucleotide <=> Nicotinate. Nicotinate D-ribonucleotide + Diphosphate + ADP + Orthophosphate <=> Nicotinate + 5-Phospho-alpha-D-ribose 1-diphosphate + ATP + H2O + H+ (R01724, EC 6.3.4.21). Catalysed by nicotinate phosphoribosyltransferase: pncB (CE140_16715), pncB (CE140_28420).
  Nicotinamide D-ribonucleotide <=> NAD+. ATP + Nicotinamide D-ribonucleotide <=> Diphosphate + NAD+ (R00137, EC 2.7.7.18). Catalysed by nicotinate-nucleotide adenylyltransferase: CE140_24490, CE140_28430.

The pathway described above: Nicotinate and nicotinamide metabolism - Pseudomonas thivervalensis
KEGG pathway pthv00760
Class: Metabolism > Metabolism of cofactors and vitamins
